Organism: Solilutibacter oculi. Proteins placed by automatic annotation (unreviewed entries).

Sub-pathway: protoheme from protoporphyrin-IX
Step 1 of 1: protoporphyrin ferrochelatase (EC 4.98.1.1); coproporphyrin ferrochelatase (EC 4.99.1.9). Genes: hemH (DCD74_10730, A0A344J7T3)
  heme b + 2 H(+) = protoporphyrin IX + Fe(2+) [RHEA:22584]
  Fe-coproporphyrin III + 2 H(+) = coproporphyrin III + Fe(2+) [RHEA:49572]

Pathway: protoheme biosynthesis (porphyrin-containing compound metabolism) in Solilutibacter oculi.
